Polypeptide chain elongation in Pedobacter frigoris

Class: Protein biosynthesis. Proteins placed by automatic annotation (unreviewed entries).

Other members. Genes: efp (FA047_14405, A0A4V5NYP7)
